Organism: Allium sativum
Source: MapMan bin assignment (PLAZA 5.0)

Jasmonoyl-amino synthetase (5):
Asa3G02524, Asa3G02622, Asa3G02630, Asa3G02657, Asa3G02669

Jasmonoyl-amino carboxylase (1):
Asa1G04660

Jasmonoyl-amino hydroxylase (1):
Asa7G05782

MapMan bin: Phytohormone action > jasmonic acid > conjugation and degradation
Identifier: 11.7.3
Parent bin: Phytohormone action > jasmonic acid
Child terms with annotated genes: Phytohormone action > jasmonic acid > conjugation and degradation > jasmonoyl-amino acid synthetase (JAR1) (5); Phytohormone action > jasmonic acid > conjugation and degradation > jasmonoyl-amino acid carboxylase (1); Phytohormone action > jasmonic acid > conjugation and degradation > jasmonoyl-amino acid hydroxylase (1)
